IRE1alpha activates chaperones

Organism: Mus musculus
Source: Reactome R-MMU-381070; GO: IRE1-mediated unfolded protein response (GO:0036498)

Inferred computationally, by protein orthology, from the curated human pathway; names of forms and residue numbers follow that pathway's proteins.

PMID: 18048764, 18436705, 18038217

Parent pathway: Unfolded Protein Response (UPR)

Steps in order:

Step 1: IRE1 binds IRE1 forming dimer
Inputs: 2 ERN1
Outputs: IRE1 dimer
Location: endoplasmic reticulum membrane
Where:
  IRE1 dimer = complex of 2 ERN1
PMID: 18191223, 10835430, 11897784, 16973740, 16365312, 11069889
Followed by: step 2

Step 2: IRE1 dimer autophosphorylates
Inputs: IRE1 dimer [endoplasmic reticulum membrane] + 2 ATP [cytosol]
Outputs: p-S724-IRE1 dimer [endoplasmic reticulum membrane] + 2 ADP [cytosol]
Enzyme or catalyst: IRE1 dimer [endoplasmic reticulum membrane], protein serine/threonine kinase activity (EC 2.7.11.-)
Where:
  p-S724-IRE1 dimer = complex of 2 p-S724-ERN1 (Ern1)
  p-S724-ERN1 (Ern1): with O-phospho-L-serine at 724
PMID: 9637683, 16973740, 11069889

Genes (1): Ern1